UDP-alpha-D-glucuronate biosynthesis in Chitinophaga agrisoli

Class: Nucleotide-sugar biosynthesis. Proteins placed by automatic annotation (unreviewed entries).

Sub-pathway: UDP-alpha-D-glucuronate from UDP-alpha-D-glucose
Step 1 of 1: UDP-glucose 6-dehydrogenase (EC 1.1.1.22). Genes: F0L74_16215 (A0A5B2VRJ4), F0L74_14400 (A0A5B2VZI2)
  UDP-alpha-D-glucose + 2 NAD(+) + H2O = UDP-alpha-D-glucuronate + 2 NADH + 3 H(+) [RHEA:23596]
